Carotenoid biosynthesis in unclassified Lachnospiraceae (metagenomic species pangenome msp_0548)
Subsystem of Gut microbiome atlas model msp_0548, a genome-scale metabolic model of unclassified Lachnospiraceae (metagenomic species pangenome msp_0548). It holds 3 reactions.
The model file names no subsystems; reactions are grouped by the subsystem or pathway that their identifiers have in BiGG, VMH, KEGG or MetaCyc, so a group may be only a fragment of its pathway.

- 2 Geranylgeranyl diphosphate => PPi + Prephytoene diphosphate in the cytosol. Geranylgeranyl-diphosphate:geranylgeranyl-diphosphate (EC 2.5.1.32), no gene assigned.
- Prephytoene diphosphate => PPi + 15-cis-Phytoene in the cytosol. prephytoene diphosphate:geranylgeranyl-diphosphate (EC 2.5.1.32), no gene assigned.
- Prephytoene diphosphate => PPi + Phytoene in the cytosol. prephytoene diphosphate:geranylgeranyl-diphosphate (EC 2.5.1.32), no gene assigned.